Protein lipoylation via endogenous pathway in Phreatobacter oligotrophus

Class: Protein modification. Proteins placed by automatic annotation (unreviewed entries).

Sub-pathway: protein N(6)-(lipoyl)lysine from octanoyl-[acyl-carrier-protein]
Step 1 of 2: lipoyl(octanoyl) transferase (EC 2.3.1.181). Genes: lipB (C8P69_101468, A0A2T4ZII6)
  octanoyl-[ACP] + L-lysyl-[protein] = N(6)-octanoyl-L-lysyl-[protein] + holo-[ACP] + H(+) [RHEA:17665]
Step 2 of 2: lipoyl synthase (EC 2.8.1.8). Genes: lipA (C8P69_104112, A0A2T4Z589)
  [[Fe-S] cluster scaffold protein carrying a second [4Fe-4S](2+) cluster] + N(6)-octanoyl-L-lysyl-[protein] + 2 oxidized [2Fe-2S]-[ferredoxin] + 2 S-adenosyl-L-methionine + 4 H(+) = [[Fe-S] cluster scaffold protein] + N(6)-[(R)-dihydrolipoyl]-L-lysyl-[protein] + 4 Fe(3+) + 2 hydrogen sulfide + 2 5'-deoxyadenosine + 2 L-methionine + 2 reduced [2Fe-2S]-[ferredoxin] [RHEA:16585]
